Organism: Marilutibacter aestuarii. Proteins placed by automatic annotation (unreviewed entries).

Sub-pathway: protoheme from protoporphyrin-IX
Step 1 of 1: protoporphyrin ferrochelatase (EC 4.98.1.1); coproporphyrin ferrochelatase (EC 4.99.1.9). Genes: hemH (FKV25_08290, A0A508A974)
  heme b + 2 H(+) = protoporphyrin IX + Fe(2+) [RHEA:22584]
  Fe-coproporphyrin III + 2 H(+) = coproporphyrin III + Fe(2+) [RHEA:49572]

Pathway: protoheme biosynthesis (porphyrin-containing compound metabolism) in Marilutibacter aestuarii.
